Organism: Oreocharis arfaki. Proteins placed by automatic annotation (unreviewed entries).

Member: protein xylosyltransferase (EC 2.4.2.26). Genes: Xylt1 (OREARF_R04734, A0A7K6JQR3), Xylt2 (OREARF_R05265, A0A7K6KAC5)
  L-seryl-[protein] + UDP-alpha-D-xylose = 3-O-(beta-D-xylosyl)-L-seryl-[protein] + UDP + H(+) [RHEA:50192]

Pathway: chondroitin sulfate biosynthesis (glycan metabolism) in Oreocharis arfaki.
